EMBL GEMs Microbacterium oxydans: Histidine metabolism
Organism: Microbacterium oxydans
14 reactions and 15 genes.
The model file names no subsystems; reactions are grouped by the subsystem or pathway that their identifiers have in BiGG, VMH, KEGG or MetaCyc, so a group may be only a fragment of its pathway.

- Allantoate + H2O <=> (-)-Ureidoglycolate + Urea in the cytosol. Allantoate amidinohydrolase  reversible (EC 3.5.3.4), no gene assigned.
- ATP + Alpha-D-Ribose 5-phosphate <=> AMP + H+ + 5-Phospho-alpha-D-ribose 1-diphosphate in the cytosol. Phosphoribosylpyrophosphate synthetase (EC 2.7.6.1), encoded by WP_091030934.1.
- ATP + 5-Phospho-alpha-D-ribose 1-diphosphate => Diphosphate + 1-(5-Phosphoribosyl)-ATP in the cytosol. ATP phosphoribosyltransferase (EC 2.4.2.17), encoded by WP_091036411.1.
- H2O + 1-(5-Phosphoribosyl)-ATP => H+ + Diphosphate + 1-(5-Phosphoribosyl)-AMP in the cytosol. Phosphoribosyl-ATP pyrophosphatase (EC 3.6.1.31), encoded by WP_017202142.1.
- H2O + 1-(5-Phosphoribosyl)-AMP => 1-(5-Phosphoribosyl)-5-[(5-phosphoribosylamino)methylideneamino]imidazole-4-carboxamide in the cytosol. Phosphoribosyl-AMP cyclohydrolase (EC 3.5.4.19), encoded by WP_091036406.1.
- 1-(5-Phosphoribosyl)-5-[(5-phosphoribosylamino)methylideneamino]imidazole-4-carboxamide <=> 5-[(5-phospho-1-deoxyribulos-1-ylamino)methylideneamino]-1-(5-phosphoribosyl)imidazole-4-carboxamide in the cytosol. 1-(5-phosphoribosyl)-5-[(5-phosphoribosylamino)methylideneamino)imidazole-4-carboxamide isomerase (EC 5.3.1.16), encoded by WP_091030386.1.
- L-Glutamine + 5-[(5-phospho-1-deoxyribulos-1-ylamino)methylideneamino]-1-(5-phosphoribosyl)imidazole-4-carboxamide => 5-Amino-1-(5-Phospho-D-ribosyl)imidazole-4-carboxamide + D-erythro-1-(Imidazol-4-yl)glycerol 3-phosphate + L-Glutamate + H+ in the cytosol. Imidazole-glycerol-3-phosphate synthase (EC 4.1.3.-), encoded by WP_091036408.1.
- D-erythro-1-(Imidazol-4-yl)glycerol 3-phosphate => H2O + 3-(Imidazol-4-yl)-2-oxopropyl phosphate in the cytosol. Imidazoleglycerol-phosphate dehydratase (EC 4.2.1.19), encoded by WP_091030380.1.
- L-Glutamate + 3-(Imidazol-4-yl)-2-oxopropyl phosphate => 2-Oxoglutarate + L-Histidinol phosphate in the cytosol. Histidinol-phosphate transaminase (EC 2.6.1.9), encoded by WP_091030377.1 or WP_091034439.1.
- H2O + L-Histidinol phosphate => L-Histidinol + Phosphate in the cytosol. Histidinol-phosphatase (EC 3.1.3.15), encoded by WP_091035229.1.
- H2O + L-Histidinol + 2 Nicotinamide adenine dinucleotide => 3 H+ + L-Histidine + 2 Nicotinamide adenine dinucleotide - reduced in the cytosol. Histidinol dehydrogenase (EC 1.1.1.23), encoded by WP_091037255.1.
- L-Histidine => Ammonium + Urocanate in the cytosol. Histidase r (EC 4.3.1.3), encoded by WP_091031268.1.
- H2O + Urocanate => 4-Imidazolone-5-propanoate in the cytosol. Urocanase (EC 4.2.1.49), encoded by WP_091031266.1.
- H2O + 4-Imidazolone-5-propanoate => H+ + N-Formimidoyl-L-glutamate in the cytosol. Imidazolonepropionase (EC 3.5.2.7), encoded by WP_091031263.1 or WP_091037472.1.